7-cyano-7-deazaguanine biosynthesis in Pseudonocardia hydrocarbonoxydans

Class: Purine metabolism. Proteins placed by automatic annotation (unreviewed entries).

Member: 6-carboxytetrahydropterin synthase (EC 4.1.2.50). Genes: ptpS (PHY01_16190, A0A4Y3WPM3)
  7,8-dihydroneopterin 3'-triphosphate + H2O = 6-carboxy-5,6,7,8-tetrahydropterin + triphosphate + acetaldehyde + 2 H(+) [RHEA:27966]
